A KEGG organism pathway
Organism: Qipengyuania rhodophyticola (Prokaryotes > Bacteria > Alphaproteobacteria > Qipengyuania)
Genes are placed on KEGG's reference pathway by orthology. The organism may not use every step.
Only part of this genome's gene assignments is listed here.

Reactions:
* Ubiquinone + NADH + H+ => Ubiquinol + NAD+. Ubiquinone + NADH + H+ + 4 H+ <=> Ubiquinol + NAD+ + 4 H+ (R11945, EC 7.1.1.2). Catalysed by NADH-quinone oxidoreductase subunit A: ndhC (ACFCXQ_11180); NADH-quinone oxidoreductase subunit F: nuoF (ACFCXQ_11140); NADH-quinone oxidoreductase subunit H: nuoH (ACFCXQ_11125); NADH-quinone oxidoreductase subunit I: nuoI (ACFCXQ_11120); NADH-quinone oxidoreductase subunit K: nuoK (ACFCXQ_11110).

Other genes on the map:
* atpA (ACFCXQ_13110): F-type H+/Na+-transporting ATPase subunit alpha [K02111; EC 7.1.2.2, 7.2.2.1]
* atpD (ACFCXQ_13125): F-type H+/Na+-transporting ATPase subunit beta [K02112; EC 7.1.2.2, 7.2.2.1]
* ctaD (ACFCXQ_08460): cytochrome c oxidase subunit I [K02274; EC 7.1.1.9]

This pathway is Oxidative phosphorylation - Qipengyuania rhodophyticola.
KEGG pathway qip00190
Class: Metabolism > Energy metabolism

Modules complete in this genome:
* Cytochrome c oxidase, prokaryotes (M00155)
* F-type ATPase, prokaryotes and chloroplasts (M00157)
